Metabolic network seed_Seed220668_1 of Lactiplantibacillus plantarum (strain ATCC BAA-793 / NCIMB 8826 / WCFS1) (Lactobacillus plantarum): one group of reactions.

- Isochorismate pyruvate-hydrolase (rxn02177): isochorismate + H2O => (2S,3S)-2,3-dihydroxy-2,3-dihydrobenzoate + pyruvate [cytoplasm]. Genes: peg.1377

Group: Hydrolases: acting on ether bonds (EC 3.3)
